NAD(+) biosynthesis in Alteriqipengyuania lutimaris

Class: Cofactor biosynthesis. Proteins placed by automatic annotation (unreviewed entries).

Sub-pathway: iminoaspartate from L-aspartate (oxidase route)
Step 1 of 1: L-aspartate oxidase (EC 1.4.3.16). Genes: DL238_04620 (A0A395LJK4)
  L-aspartate + O2 = iminosuccinate + H2O2 [RHEA:25876]

Sub-pathway: quinolinate from L-kynurenine
Step 2 of 3: kynureninase (EC 3.7.1.3). Genes: kynU (DL238_02290, A0A395LM54)
  L-kynurenine + H2O = anthranilate + L-alanine + H(+) [RHEA:16813]
  3-hydroxy-L-kynurenine + H2O = 3-hydroxyanthranilate + L-alanine + H(+) [RHEA:25143]

Sub-pathway: quinolinate from iminoaspartate
Step 1 of 1: quinolinate synthase (EC 2.5.1.72). Genes: nadA (DL238_07260, A0A395LL10)
  iminosuccinate + dihydroxyacetone phosphate = quinolinate + phosphate + 2 H2O + H(+) [RHEA:25888]

Sub-pathway: nicotinate D-ribonucleotide from quinolinate
Step 1 of 1: nicotinate-nucleotide diphosphorylase (carboxylating) (EC 2.4.2.19). Genes: nadC (DL238_03840, A0A395LIL6)
  nicotinate beta-D-ribonucleotide + CO2 + diphosphate = quinolinate + 5-phospho-alpha-D-ribose 1-diphosphate + 2 H(+) [RHEA:12733]

Sub-pathway: deamido-NAD(+) from nicotinate D-ribonucleotide
Step 1 of 1: nicotinate-nucleotide adenylyltransferase (EC 2.7.7.18). Genes: nadD (DL238_03180, A0A395LMI7)
  nicotinate beta-D-ribonucleotide + ATP + H(+) = deamido-NAD(+) + diphosphate [RHEA:22860]

Sub-pathway: NAD(+) from deamido-NAD(+) (L-Gln route)
Step 1 of 1: NAD(+) synthase (glutamine-hydrolyzing) (EC 6.3.5.1). Genes: nadE (DL238_14795, A0A395LMT7)
  deamido-NAD(+) + L-glutamine + ATP + H2O = L-glutamate + AMP + diphosphate + NAD(+) + H(+) [RHEA:24384]
